Organism: Nitrosarchaeum koreense MY1. Proteins placed by automatic annotation (unreviewed entries).

Sub-pathway: isopentenyl diphosphate from (R)-mevalonate
Step 1 of 3: mevalonate kinase (EC 2.7.1.36). Genes: mvk (MY1_0273, F9CU43)
  (R)-mevalonate + ATP = (R)-5-phosphomevalonate + ADP + H(+) [RHEA:17065]

Pathway: isopentenyl diphosphate biosynthesis via mevalonate pathway (isoprenoid biosynthesis) in Nitrosarchaeum koreense MY1.
